RNA biosynthesis > RNA polymerase II-dependent transcription > RNA polymerase-II phosphorylation/dephosphorylation > CTDK-I protein kinase complex
Anthoceros agrestis, MapMan bin assignment (PLAZA 5.0)

Identifier: 15.3.2.1
Parent bin: RNA biosynthesis > RNA polymerase II-dependent transcription > RNA polymerase-II phosphorylation/dephosphorylation
Child terms with annotated genes: RNA biosynthesis > RNA polymerase II-dependent transcription > RNA polymerase-II phosphorylation/dephosphorylation > CTDK-I protein kinase complex > catalytic component CDKC-1/CTK1 (1); RNA biosynthesis > RNA polymerase II-dependent transcription > RNA polymerase-II phosphorylation/dephosphorylation > CTDK-I protein kinase complex > T-class cyclin regulatory component (1)

RNA biosynthesis > RNA polymerase II-dependent transcription > RNA polymerase-II phosphorylation/dephosphorylation > CTDK-I protein kinase complex > catalytic component CDKC-1/CTK1 (1):
- AagrBONN_evm.TU.Sc2ySwM_368.1188

RNA biosynthesis > RNA polymerase II-dependent transcription > RNA polymerase-II phosphorylation/dephosphorylation > CTDK-I protein kinase complex > T-class cyclin regulatory component (1):
AagrBONN_evm.TU.Sc2ySwM_344.2279
